Organism: Brachypodium distachyon
Source: MapMan bin assignment (PLAZA 5.0)

Genes assigned to this bin (1):
- LOC100837257 (tubulin gamma-2 chain)

MapMan bin: Cytoskeleton organisation > microtubular network > microtubule Tubulin heterodimer formation > gamma-Tubulin Ring Complex (gamma-TuRC) > gamma tubulin component TUG1
Identifier: 20.1.2.1.1
Parent bin: Cytoskeleton organisation > microtubular network > microtubule Tubulin heterodimer formation > gamma-Tubulin Ring Complex (gamma-TuRC)
